A KEGG organism pathway
Organism: Hydra vulgaris (swiftwater hydra) (Eukaryotes > Animals > other Eumetazoa > Cnidarians)
Projected from a reference pathway through KEGG orthologs, so not all of it need apply to this organism.

## Reaction sequence 1
Step 1: D-Mannose => D-Mannose 6-phosphate. ATP + D-Mannose <=> ADP + D-Mannose 6-phosphate (R01326, EC 2.7.1.1). Catalysed by hexokinase: LOC100212254 (100212254).
Step 2: D-Mannose 6-phosphate <=> D-Mannose 1-phosphate (R01818, EC 5.4.2.8). Catalysed by phosphomannomutase: LOC100208165 (100208165).
Step 3: D-Mannose 1-phosphate => GDP-mannose. GTP + D-Mannose 1-phosphate <=> Diphosphate + GDP-mannose (R00885, EC 2.7.7.13). Catalysed by mannose-1-phosphate guanylyltransferase: LOC100206733 (100206733), LOC100213649 (100213649).

## Reaction sequence 2
Step 1: GDP-mannose => GDP-4-dehydro-6-deoxy-D-mannose. GDP-mannose <=> GDP-4-dehydro-6-deoxy-D-mannose + H2O (R00888, EC 4.2.1.47). Catalysed by GDPmannose 4,6-dehydratase: LOC100215889 (100215889).
Step 2: GDP-4-dehydro-6-deoxy-D-mannose => GDP-L-fucose. GDP-L-fucose + NADP+ <=> GDP-4-dehydro-6-deoxy-D-mannose + NADPH + H+ (R05692, EC 1.1.1.271). Catalysed by GDP-L-fucose synthase: LOC100197574 (100197574).

## Further reactions
- D-Fructose 6-phosphate <=> D-Mannose 6-phosphate. D-Mannose 6-phosphate <=> D-Fructose 6-phosphate (R00772, EC 5.3.1.8). Catalysed by mannose-6-phosphate isomerase: LOC100212385 (100212385).
- D-Fructose => D-Fructose 6-phosphate. ATP + D-Fructose <=> ADP + D-Fructose 6-phosphate (R00760, EC 2.7.1.1). Catalysed by hexokinase: LOC100212254.
- D-Fructose 6-phosphate => D-Fructose 1,6-bisphosphate. ATP + D-Fructose 6-phosphate <=> ADP + D-Fructose 1,6-bisphosphate (R00756, EC 2.7.1.11). Catalysed by 6-phosphofructokinase 1: LOC100202884 (100202884).
- D-Fructose 1,6-bisphosphate => D-Fructose 6-phosphate. D-Fructose 1,6-bisphosphate + H2O <=> D-Fructose 6-phosphate + Orthophosphate (R00762, EC 3.1.3.11). Catalysed by fructose-1,6-bisphosphatase I: LOC100206681 (100206681).
- D-Fructose 1,6-bisphosphate <=> D-Glyceraldehyde 3-phosphate. D-Fructose 1,6-bisphosphate <=> Glycerone phosphate + D-Glyceraldehyde 3-phosphate (R01068, EC 4.1.2.13). Catalysed by fructose-bisphosphate aldolase, class I: LOC100206076 (100206076).
- D-Glyceraldehyde 3-phosphate <=> Glycerone phosphate (R01015, EC 5.3.1.1). Catalysed by triosephosphate isomerase (TIM): LOC100206393 (100206393).
- beta-D-Fructose 2,6-bisphosphate => D-Fructose 6-phosphate. beta-D-Fructose 2,6-bisphosphate + H2O <=> D-Fructose 6-phosphate + Orthophosphate (R00763, EC 3.1.3.46). Catalysed by 6-phosphofructo-2-kinase / fructose-2,6-biphosphatase 1: LOC100203886 (100203886); 6-phosphofructo-2-kinase / fructose-2,6-biphosphatase 2: LOC100203885 (100203885).
- D-Fructose => D-Fructose 1-phosphate. ATP + D-Fructose <=> ADP + D-Fructose 1-phosphate (R00866, EC 2.7.1.3). Catalysed by ketohexokinase: LOC100206260 (100206260).
- D-Fructose 1-phosphate <=> Glycerone phosphate + D-Glyceraldehyde (R02568, EC 4.1.2.13). Catalysed by fructose-bisphosphate aldolase, class I: LOC100206076.
- D-Glyceraldehyde => D-Glyceraldehyde 3-phosphate. ATP + D-Glyceraldehyde <=> ADP + D-Glyceraldehyde 3-phosphate (R01059, EC 2.7.1.28). Catalysed by triose/dihydroxyacetone kinase / FAD-AMP lyase (cyclizing): LOC101240707 (101240707).
- D-Sorbitol <=> D-Fructose. D-Sorbitol + NAD+ <=> D-Fructose + NADH + H+ (R00875, EC 1.1.1.14). Catalysed by L-iditol 2-dehydrogenase: LOC100215837 (100215837).
- L-Fucose => L-Fucose 1-phosphate. ATP + L-Fucose <=> ADP + L-Fucose 1-phosphate (R03161, EC 2.7.1.52). Catalysed by fucokinase: LOC101234558 (101234558).
- L-Fucose 1-phosphate <=> GDP-L-fucose. GTP + L-Fucose 1-phosphate <=> Diphosphate + GDP-L-fucose (R01951, EC 2.7.7.30). Catalysed by fucose-1-phosphate guanylyltransferase: LOC100207743 (100207743).
- alpha-L-Fucopyranose <=> beta-L-Fucopyranose (R10764, EC 5.1.3.29). Catalysed by L-fucose mutarotase: LOC100207805 (100207805).

This pathway is Fructose and mannose metabolism - Hydra vulgaris (swiftwater hydra).
KEGG pathway hmg00051
Class: Metabolism > Carbohydrate metabolism

## Modules complete in this genome
- GDP-L-Fuc biosynthesis, GDP-Man => GDP-L-Fuc (M01016)
- GDP-Man biosynthesis, Man => GDP-Man (M01015)
- GDP-Man biosynthesis, Fru-6P => GDP-Man (M01000)
